Organism: Halopseudomonas xinjiangensis. Proteins placed by automatic annotation (unreviewed entries).

Sub-pathway: glycolate from 2-phosphoglycolate
Step 1 of 1: phosphoglycolate phosphatase (EC 3.1.3.18). Genes: SAMN05216421_0016 (A0A1H1L358)
  2-phosphoglycolate + H2O = glycolate + phosphate [RHEA:14369]

Pathway: glycolate biosynthesis (organic acid metabolism) in Halopseudomonas xinjiangensis.
